Pathway: Cyanoamino acid metabolism - Mycobacterium burgundiense
KEGG pathway mbug00460
Organism: Mycobacterium burgundiense (Prokaryotes > Bacteria > Actinomycetota > Mycolicibacterium)
The steps and any description are KEGG's general ones. This genome's genes are matched to them by orthology.
Only part of this genome's gene assignments is listed here.
Class: Metabolism > Metabolism of other amino acids

Reactions:
- alpha-Aminopropiononitrile => Alanine. alpha-Aminopropiononitrile + 2 H2O <=> Alanine + Ammonia (R03542, EC 3.5.5.1). Catalysed by nitrilase: MU0053_001912.
- gamma-Amino-gamma-cyanobutanoate => Glutamate. gamma-Amino-gamma-cyanobutanoate + 2 H2O <=> Glutamate + Ammonia (R01887, EC 3.5.5.1). Catalysed by nitrilase: MU0053_001912.
- L-Asparagine => L-Aspartate. L-Asparagine + H2O <=> L-Aspartate + Ammonia (R00485, EC 3.5.1.1). Catalysed by L-asparaginase: MU0053_002657.
- Glycine <=> L-Serine. 5,10-Methylenetetrahydrofolate + Glycine + H2O <=> Tetrahydrofolate + L-Serine (R00945, EC 2.1.2.1). Catalysed by glycine hydroxymethyltransferase: MU0053_001013.
